Thiamine diphosphate biosynthesis in Algoriphagus zhangzhouensis

Class: Cofactor biosynthesis. Proteins placed by automatic annotation (unreviewed entries).

Sub-pathway: thiamine diphosphate from thiamine phosphate
Step 1 of 1: thiamine-phosphate kinase (EC 2.7.4.16). Genes: thiL (SAMN04488108_1091, A0A1M7Z7X4)
  thiamine phosphate + ATP = thiamine diphosphate + ADP [RHEA:15913]
